Pathway: Peptidoglycan biosynthesis - Rickettsia akari
KEGG pathway rak00550
Organism: Rickettsia akari (Prokaryotes > Bacteria > Alphaproteobacteria > Rickettsia)
Genes are placed on KEGG's reference pathway by orthology. The organism may not use every step.
Class: Metabolism > Glycan biosynthesis and metabolism

Reactions:
* UDP-N-acetyl-alpha-D-glucosamine => UDP-N-acetyl-3-(1-carboxyvinyl)-D-glucosamine. Phosphoenolpyruvate + UDP-N-acetyl-alpha-D-glucosamine <=> UDP-N-acetyl-3-(1-carboxyvinyl)-D-glucosamine + Orthophosphate (R00660, EC 2.5.1.7). Catalysed by UDP-N-acetylglucosamine 1-carboxyvinyltransferase: A1C_04505.
* UDP-N-acetyl-3-(1-carboxyvinyl)-D-glucosamine => UDP-N-acetylmuramate. UDP-N-acetylmuramate + NAD+ <=> UDP-N-acetyl-3-(1-carboxyvinyl)-D-glucosamine + NADH + H+ (R03191, EC 1.3.1.98). Catalysed by UDP-N-acetylmuramate dehydrogenase: murB (A1C_01805).
* UDP-N-acetylmuramate => UDP-N-acetylmuramoyl-L-alanine. ATP + UDP-N-acetylmuramate + L-Alanine <=> ADP + Orthophosphate + UDP-N-acetylmuramoyl-L-alanine (R03193, EC 6.3.2.8). Catalysed by UDP-N-acetylmuramate--alanine ligase: murC (A1C_01800).
* UDP-N-acetylmuramoyl-L-alanine => UDP-N-acetylmuramoyl-L-alanyl-D-glutamate. ATP + UDP-N-acetylmuramoyl-L-alanine + D-Glutamate <=> ADP + Orthophosphate + UDP-N-acetylmuramoyl-L-alanyl-D-glutamate (R02783, EC 6.3.2.9). Catalysed by UDP-N-acetylmuramoylalanine--D-glutamate ligase: murD (A1C_03050).
* UDP-N-acetylmuramoyl-L-alanyl-gamma-D-glutamyl-L-lysine + D-Alanyl-D-alanine => UDPMurNAc(oyl-L-Ala-D-gamma-Glu-L-Lys-D-Ala-D-Ala). ATP + UDP-N-acetylmuramoyl-L-alanyl-gamma-D-glutamyl-L-lysine + D-Alanyl-D-alanine <=> ADP + Orthophosphate + UDPMurNAc(oyl-L-Ala-D-gamma-Glu-L-Lys-D-Ala-D-Ala) (R04573, EC 6.3.2.10). Catalysed by UDP-N-acetylmuramoyl-tripeptide--D-alanyl-D-alanine ligase: A1C_04665.
* UDPMurNAc(oyl-L-Ala-D-gamma-Glu-L-Lys-D-Ala-D-Ala) + di-trans,poly-cis-Undecaprenyl phosphate => MurAc(oyl-L-Ala-D-gamma-Glu-L-Lys-D-Ala-D-Ala)-diphospho-undecaprenol. UDPMurNAc(oyl-L-Ala-D-gamma-Glu-L-Lys-D-Ala-D-Ala) + di-trans,poly-cis-Undecaprenyl phosphate <=> UMP + MurAc(oyl-L-Ala-D-gamma-Glu-L-Lys-D-Ala-D-Ala)-diphospho-undecaprenol (R05629, EC 2.7.8.13). Catalysed by phospho-N-acetylmuramoyl-pentapeptide-transferase: A1C_04660.
* MurAc(oyl-L-Ala-D-gamma-Glu-L-Lys-D-Ala-D-Ala)-diphospho-undecaprenol => Undecaprenyl-diphospho-N-acetylmuramoyl-(N-acetylglucosamine)-L-alanyl-gamma-D-glutamyl-L-lysyl-D-alanyl-D-alanine. MurAc(oyl-L-Ala-D-gamma-Glu-L-Lys-D-Ala-D-Ala)-diphospho-undecaprenol + UDP-N-acetyl-alpha-D-glucosamine <=> Undecaprenyl-diphospho-N-acetylmuramoyl-(N-acetylglucosamine)-L-alanyl-gamma-D-glutamyl-L-lysyl-D-alanyl-D-alanine + UDP (R05662, EC 2.4.1.227). Catalysed by UDP-N-acetylglucosamine--N-acetylmuramyl-(pentapeptide) pyrophosphoryl-undecaprenol N-acetylglucosamine transferase: murG (A1C_03060).
* UDP-N-acetylmuramoyl-L-alanyl-D-glutamate => UDP-N-acetylmuramoyl-L-alanyl-gamma-D-glutamyl-meso-2,6-diaminopimelate. ATP + UDP-N-acetylmuramoyl-L-alanyl-D-glutamate + meso-2,6-Diaminoheptanedioate <=> ADP + Orthophosphate + UDP-N-acetylmuramoyl-L-alanyl-gamma-D-glutamyl-meso-2,6-diaminopimelate (R02788, EC 6.3.2.13). Catalysed by UDP-N-acetylmuramoyl-L-alanyl-D-glutamate--2,6-diaminopimelate ligase: murE (A1C_04670).
* UDP-N-acetylmuramoyl-L-alanyl-gamma-D-glutamyl-meso-2,6-diaminopimelate + D-Alanyl-D-alanine => UDP-N-acetylmuramoyl-L-alanyl-D-glutamyl-6-carboxy-L-lysyl-D-alanyl-D-alanine. ATP + UDP-N-acetylmuramoyl-L-alanyl-gamma-D-glutamyl-meso-2,6-diaminopimelate + D-Alanyl-D-alanine <=> ADP + Orthophosphate + UDP-N-acetylmuramoyl-L-alanyl-D-glutamyl-6-carboxy-L-lysyl-D-alanyl-D-alanine (R04617, EC 6.3.2.10). Catalysed by UDP-N-acetylmuramoyl-tripeptide--D-alanyl-D-alanine ligase: A1C_04665.
* UDP-N-acetylmuramoyl-L-alanyl-D-glutamyl-6-carboxy-L-lysyl-D-alanyl-D-alanine + di-trans,poly-cis-Undecaprenyl phosphate => Undecaprenyl-diphospho-N-acetylmuramoyl-L-alanyl-D-glutamyl-meso-2,6-diaminopimeloyl-D-alanyl-D-alanine. UDP-N-acetylmuramoyl-L-alanyl-D-glutamyl-6-carboxy-L-lysyl-D-alanyl-D-alanine + di-trans,poly-cis-Undecaprenyl phosphate <=> UMP + Undecaprenyl-diphospho-N-acetylmuramoyl-L-alanyl-D-glutamyl-meso-2,6-diaminopimeloyl-D-alanyl-D-alanine (R05630, EC 2.7.8.13). Catalysed by phospho-N-acetylmuramoyl-pentapeptide-transferase: A1C_04660.
* Undecaprenyl-diphospho-N-acetylmuramoyl-L-alanyl-D-glutamyl-meso-2,6-diaminopimeloyl-D-alanyl-D-alanine => Undecaprenyl-diphospho-N-acetylmuramoyl-(N-acetylglucosamine)-L-alanyl-D-glutamyl-meso-2,6-diaminopimeloyl-D-alanyl-D-alanine. Undecaprenyl-diphospho-N-acetylmuramoyl-L-alanyl-D-glutamyl-meso-2,6-diaminopimeloyl-D-alanyl-D-alanine + UDP-N-acetyl-alpha-D-glucosamine <=> Undecaprenyl-diphospho-N-acetylmuramoyl-(N-acetylglucosamine)-L-alanyl-D-glutamyl-meso-2,6-diaminopimeloyl-D-alanyl-D-alanine + UDP (R05032, EC 2.4.1.227). Catalysed by UDP-N-acetylglucosamine--N-acetylmuramyl-(pentapeptide) pyrophosphoryl-undecaprenol N-acetylglucosamine transferase: murG.
* UDP-N-acetyl-3-(1-carboxyvinyl)-D-glucosamine => UDP-N-acetylmuramate. UDP-N-acetylmuramate + NADP+ <=> UDP-N-acetyl-3-(1-carboxyvinyl)-D-glucosamine + NADPH + H+ (R03192, EC 1.3.1.98). Catalysed by UDP-N-acetylmuramate dehydrogenase: murB.
* D-Alanine <=> D-Alanyl-D-alanine. ATP + 2 D-Alanine <=> ADP + Orthophosphate + D-Alanyl-D-alanine (R01150, EC 6.3.2.4). Catalysed by D-alanine-D-alanine ligase: ddl (A1C_01810).
* trans,trans-Farnesyl diphosphate => di-trans,poly-cis-Undecaprenyl diphosphate. trans,trans-Farnesyl diphosphate + 8 Isopentenyl diphosphate <=> di-trans,poly-cis-Undecaprenyl diphosphate + 8 Diphosphate (R06447, EC 2.5.1.31). Catalysed by undecaprenyl diphosphate synthase: A1C_03180.

Other genes on the map:
* A1C_06240: Penicillin-binding protein 1A family [K05366; EC 2.4.99.28, 3.4.16.4]
* A1C_01410: bifunctional penicillin-binding protein 1C [K05367; EC 2.4.99.28]
* A1C_03055: Cell division protein FtsW [K03588; EC 2.4.99.28]
* A1C_01995: Rod shape-determining protein RodA [K05837; EC 2.4.99.28]
* A1C_04385: Penicillin-binding protein [K05515; EC 3.4.16.4]
* A1C_04395: Penicillin-binding protein [K03587; EC 3.4.16.4]
* A1C_02925: penicillin-binding protein dacF precursor [K07258; EC 3.4.16.4]
